One subsystem of EMBL GEMs Streptomyces collinus Tu 365, a genome-scale metabolic model of Streptomyces collinus Tu 365: 5 reactions and 6 genes.
The model file names no subsystems; reactions are grouped by the subsystem or pathway that their identifiers have in BiGG, VMH, KEGG or MetaCyc, so a group may be only a fragment of its pathway.

1. Protocatechuate 3 4 dioxygenase, EC 1.13.11.3
   O2 + 3,4-Dihydroxybenzoate => 2 H+ + Cis,cis-Butadiene-1,2,4-tricarboxylate  (cytosol)
   Genes: WP_020943331.1 and WP_020943332.1

2. MUCCY kt, EC 5.5.1.2
   H+ + Cis,cis-Butadiene-1,2,4-tricarboxylate => 4-Carboxymuconolactone  (cytosol)
   Genes: WP_020943330.1

3. 4CMLCL kt, EC 4.1.1.44
   H+ + 4-Carboxymuconolactone => CO2 + 5-Oxo-4,5-dihydrofuran-2-acetate  (cytosol)
   Genes: WP_020938942.1

4. 3-oxoadipate enol-lactone hydrolase, EC 3.1.1.24
   H2O + 5-Oxo-4,5-dihydrofuran-2-acetate => H+ + 3-Oxoadipate  (cytosol)
   Genes: WP_020941697.1 or WP_020943097.1

5. 3-oxoadipate CoA-transferase, EC 2.8.3.6
   Succinyl-CoA + 3-Oxoadipate => 3-Oxoadipyl-CoA + Succinate  (cytosol)

Subsystem: Aromatic Compounds Degradation, B Ketoadipate pathway